Organism: Tarenaya hassleriana
Source: MapMan bin assignment (PLAZA 5.0)

Genes assigned to this bin (1):
- THA.LOC104811513

MapMan bin: Photosynthesis > photophosphorylation > photosystem II > assembly > assembly factor (LPA2)
Identifier: 1.1.1.3.2
Parent bin: Photosynthesis > photophosphorylation > photosystem II > assembly
